Organism: Spirodela polyrhiza
Source: MapMan bin assignment (MapMan store resource 545)

4-epimerase (1):
spipo32g0004600

Salvage (1):
spipo12g0062800

Mutase (3):
spipo24g0011300 spipo4g0054400 spipo4g0044000

MapMan bin: Carbohydrate metabolism > nucleotide sugar biosynthesis > UDP-L-arabinose biosynthesis
Identifier: 3.13.7
Parent bin: Carbohydrate metabolism > nucleotide sugar biosynthesis
Child terms with annotated genes: Carbohydrate metabolism > nucleotide sugar biosynthesis > UDP-L-arabinose biosynthesis > UDP-D-xylose 4-epimerase (1); Carbohydrate metabolism > nucleotide sugar biosynthesis > UDP-L-arabinose biosynthesis > salvage biosynthesis (1); Carbohydrate metabolism > nucleotide sugar biosynthesis > UDP-L-arabinose biosynthesis > UDP-L-arabinose mutase (3)
